Pathway: Glycine, serine and threonine metabolism - Anabaena cylindrica
KEGG pathway acy00260
Organism: Anabaena cylindrica (Prokaryotes > Bacteria > Cyanobacteriota > Anabaena)
Derived from the reference map by orthology, which does not show that the pathway is active here.
Class: Metabolism > Amino acid metabolism

Serine is derived from 3-phospho-D-glycerate, an intermediate of glycolysis, and glycine is derived from serine. Threonine is an essential amino acid, which animals cannot synthesize. In bacteria and plants, threonine is derived from aspartate.

## Threonine biosynthesis, aspartate => homoserine => threonine (module M00018, complete in this genome)
Step 1: L-Aspartate => 4-Phospho-L-aspartate. ATP + L-Aspartate <=> ADP + 4-Phospho-L-aspartate (R00480, EC 2.7.2.4). Catalysed by aspartate kinase: Anacy_3140.
Step 2: 4-Phospho-L-aspartate => L-Aspartate 4-semialdehyde. L-Aspartate 4-semialdehyde + Orthophosphate + NADP+ <=> 4-Phospho-L-aspartate + NADPH + H+ (R02291, EC 1.2.1.11). Catalysed by aspartate-semialdehyde dehydrogenase: Anacy_5577.
Step 3: L-Aspartate 4-semialdehyde <=> L-Homoserine. L-Homoserine + NAD+ <=> L-Aspartate 4-semialdehyde + NADH + H+ (R01773, EC 1.1.1.3). Catalysed by homoserine dehydrogenase: Anacy_2368. Alternatively: L-Homoserine + NADP+ <=> L-Aspartate 4-semialdehyde + NADPH + H+ (R01775, EC 1.1.1.3). Catalysed by homoserine dehydrogenase: Anacy_2368.
Step 4: L-Homoserine => O-Phospho-L-homoserine. ATP + L-Homoserine <=> ADP + O-Phospho-L-homoserine (R01771, EC 2.7.1.39). Catalysed by homoserine kinase: Anacy_4031.
Step 5: O-Phospho-L-homoserine => L-Threonine. O-Phospho-L-homoserine + H2O <=> L-Threonine + Orthophosphate (R01466, EC 4.2.3.1). Catalysed by threonine synthase: Anacy_2253, Anacy_5356.

## Glycine cleavage system (module M00621, complete in this genome)
Step 1: Glycine + Lipoylprotein <=> [Protein]-S8-aminomethyldihydrolipoyllysine + CO2 (R03425, EC 1.4.4.2). Catalysed by glycine cleavage system P protein (glycine dehydrogenase): Anacy_0638.
Step 2: [Protein]-S8-aminomethyldihydrolipoyllysine + Tetrahydrofolate <=> Dihydrolipoylprotein + 5,10-Methylenetetrahydrofolate + Ammonia (R04125, EC 2.1.2.10). Catalysed by glycine cleavage system T protein (aminomethyltransferase): Anacy_0772.
Step 3: Dihydrolipoylprotein => Lipoylprotein. Dihydrolipoylprotein + NAD+ <=> Lipoylprotein + NADH + H+ (R03815, EC 1.8.1.4). Catalysed by dihydrolipoyl dehydrogenase: Anacy_3581.
Step 4: From the substrate of step 2: Glycine + Tetrahydrofolate => Ammonia + 5,10-Methylenetetrahydrofolate. Glycine + Tetrahydrofolate + NAD+ <=> 5,10-Methylenetetrahydrofolate + Ammonia + CO2 + NADH + H+ (R01221, EC 1.4.1.27). Catalysed by glycine cleavage system P protein (glycine dehydrogenase): Anacy_0638; dihydrolipoyl dehydrogenase: Anacy_3581; glycine cleavage system T protein (aminomethyltransferase): Anacy_0772; glycine cleavage system H protein: Anacy_0773.

## Further reactions
  Glycine <=> L-Serine. 5,10-Methylenetetrahydrofolate + Glycine + H2O <=> Tetrahydrofolate + L-Serine (R00945, EC 2.1.2.1). Catalysed by glycine hydroxymethyltransferase: Anacy_3798.
  L-Serine => Pyruvate. L-Serine <=> Pyruvate + Ammonia (R00220, EC 4.3.1.19). Catalysed by threonine dehydratase: Anacy_5263.
  3-Phospho-D-glycerate <=> 3-Phosphonooxypyruvate. 3-Phospho-D-glycerate + NAD+ <=> 3-Phosphonooxypyruvate + NADH + H+ (R01513, EC 1.1.1.95). Catalysed by D-3-phosphoglycerate dehydrogenase / 2-oxoglutarate reductase: Anacy_0025.
  Aminoacetone => Methylglyoxal. Aminoacetone + H2O + Oxygen <=> Methylglyoxal + Ammonia + Hydrogen peroxide (R02529, EC 1.4.3.21). Catalysed by primary-amine oxidase: Anacy_5055.
  Glycine <=> Glyoxylate. Glycine + 2-Oxoglutarate <=> Glyoxylate + L-Glutamate (R00372, EC 2.6.1.44). Catalysed by alanine-glyoxylate transaminase / serine-glyoxylate transaminase / serine-pyruvate transaminase: Anacy_4554.
  L-Allothreonine => L-2-Amino-3-oxobutanoic acid. L-Allothreonine + NADP+ <=> L-2-Amino-3-oxobutanoic acid + NADPH + H+ (R10851, EC 1.1.1.381). Catalysed by 3-hydroxy acid dehydrogenase / malonic semialdehyde reductase: Anacy_3132.
  L-Threonine => 2-Oxobutanoate. L-Threonine <=> 2-Oxobutanoate + Ammonia (R00996, EC 4.3.1.19). Catalysed by threonine dehydratase: Anacy_5263.
  L-Serine <=> Hydroxypyruvate. L-Serine + Pyruvate <=> Hydroxypyruvate + L-Alanine (R00585, EC 2.6.1.51). Catalysed by alanine-glyoxylate transaminase / serine-glyoxylate transaminase / serine-pyruvate transaminase: Anacy_4554.
  L-Serine <=> Glycine. L-Serine + Glyoxylate <=> Hydroxypyruvate + Glycine (R00588, EC 2.6.1.45). Catalysed by alanine-glyoxylate transaminase / serine-glyoxylate transaminase / serine-pyruvate transaminase: Anacy_4554.
  L-Serine => L-Tryptophan. L-Serine + Indoleglycerol phosphate <=> L-Tryptophan + D-Glyceraldehyde 3-phosphate + H2O (R02722, EC 4.2.1.20). Catalysed by tryptophan synthase alpha chain: Anacy_4144; tryptophan synthase beta chain: Anacy_0333.
  D-Glycerate => 3-Phospho-D-glycerate. ATP + D-Glycerate <=> ADP + 3-Phospho-D-glycerate (R01514, EC 2.7.1.31). Catalysed by D-glycerate 3-kinase: Anacy_3346.
  2-Phospho-D-glycerate <=> 3-Phospho-D-glycerate (R01518, EC 5.4.2.12). Catalysed by 2,3-bisphosphoglycerate-independent phosphoglycerate mutase: Anacy_4155.

## Compounds on the reference map, across all species
CO2; Ammonia; Pyruvate; Glycine; Glyoxylate; L-Aspartate; L-Serine; L-Tryptophan; L-Cysteine; Tetrahydrofolate; 2-Oxobutanoate; Choline; 5,10-Methylenetetrahydrofolate; Hydroxypyruvate; L-Threonine; 3-Phospho-D-glycerate; Sarcosine; D-Glycerate; L-Homoserine; Creatine; 5-Aminolevulinate; L-Aspartate 4-semialdehyde; Methylglyoxal; Betaine aldehyde; Guanidinoacetate; 2-Phospho-D-glycerate; Betaine; D-Serine; 1,3-Diaminopropane; O-Phospho-L-serine; N,N-Dimethylglycine; O-Phospho-L-homoserine; [Protein]-S8-aminomethyldihydrolipoyllysine; Aminoacetone; Lipoylprotein; L-Cystathionine; Phosphatidylserine; Dihydrolipoylprotein; 4-Phospho-L-aspartate; (R)-1-Aminopropan-2-ol; 3-Phosphonooxypyruvate; L-2,4-Diaminobutanoate; L-2-Amino-3-oxobutanoic acid; L-Allothreonine; Ectoine; N(gamma)-Acetyldiaminobutyrate; 5-Hydroxyectoine; N(alpha)-Acetyl-L-2,4-diaminobutyrate

## Modules complete in this genome
  Threonine biosynthesis, aspartate => homoserine => threonine (M00018)
  Glycine cleavage system (M00621)

## Related pathways
  Glycolysis / Gluconeogenesis; Citrate cycle (TCA cycle); Purine metabolism; Alanine, aspartate and glutamate metabolism; Cysteine and methionine metabolism; Valine, leucine and isoleucine biosynthesis; Lysine biosynthesis; Arginine and proline metabolism; Cyanoamino acid metabolism; D-Amino acid metabolism; Glycerophospholipid metabolism; Sphingolipid metabolism; Pyruvate metabolism; Glyoxylate and dicarboxylate metabolism; Propanoate metabolism; Methane metabolism; Porphyrin metabolism; Sulfur metabolism
